Teichoic acid biosynthesis in Dialister hominis

Class: Cell wall biogenesis. Proteins placed by automatic annotation (unreviewed entries).

Member: N-acetylglucosaminyldiphosphoundecaprenol N-acetyl-beta-D-mannosaminyltransferase (EC 2.4.1.187). Genes: Dia5BBH33_13790 (A0A8D4UUX0)
  UDP-N-acetyl-alpha-D-mannosamine + N-acetyl-alpha-D-glucosaminyl-di-trans,octa-cis-undecaprenyl diphosphate = N-acetyl-beta-D-mannosaminyl-(1->4)-N-acetyl-alpha-D-glucosaminyl di-trans,octa-cis-undecaprenyl diphosphate + UDP + H(+) [RHEA:16053]
